Propanoate metabolism in Ogataea polymorpha
Subsystem of HOMOLOGY (hanpo-GEM), a genome-scale metabolic model of Ogataea polymorpha. It holds 16 reactions and 17 genes.

reaction | equation | compartment | EC | gene rule | PMID
4-aminobutyrate transaminase | 2-oxoglutarate + gamma-aminobutyrate → L-glutamate + succinic semialdehyde | cytoplasm | 2.6.1.19 | Hanpo2_92900 | -
acetyl-CoA synthetase | acetate + ATP + coenzyme A → acetyl-CoA + AMP + diphosphate | cytoplasm | 6.2.1.1 | Hanpo2_15301 or Hanpo2_15387 or Hanpo2_15301 or Hanpo2_15387 | -
acetyl-CoA C-acetyltransferase | 2 acetyl-CoA ⇌ acetoacetyl-CoA + coenzyme A | cytoplasm | 2.3.1.9 | Hanpo2_16634 | -
acetyl-CoA C-acetyltransferase | 2 acetyl-CoA → acetoacetyl-CoA + coenzyme A | cytoplasm | 2.3.1.9 | - | - Closed in the default model.
acetyl-CoA synthetase | acetate + ATP + coenzyme A → acetyl-CoA + AMP + diphosphate | mitochondrion | 6.2.1.1 | Hanpo2_15301 or Hanpo2_15387 | -
acetyl-CoA C-acetyltransferase | 2 acetyl-CoA ⇌ acetoacetyl-CoA + coenzyme A | mitochondrion | 2.3.1.9 | Hanpo2_16634 | -
acetyl-Coa carboxylase | acetyl-CoA + ATP + bicarbonate → ADP + H+ + malonyl-CoA + phosphate | mitochondrion | 6.3.4.14, 6.4.1.2 | Hanpo2_16497 | -
acetyl-CoA C-acetyltransferase | 2 acetyl-CoA → acetoacetyl-CoA + coenzyme A | mitochondrion | 2.3.1.9 | - | - Closed in the default model.
acetyl-CoA synthetase nuclear | acetate + ATP + coenzyme A → acetyl-CoA + AMP + diphosphate | nucleus | 6.2.1.1 | Hanpo2_15301 or Hanpo2_15387 | -
itaconate-CoA ligase (ADP-forming) | ATP + coenzyme A + itaconate ⇌ ADP + itaconyl-CoA + phosphate | mitochondrion | 6.2.1.5 | Hanpo2_17475 and Hanpo2_52668 | -
L-lactaldehyde:NADP+ 1-oxidoreductase | H+ + methylglyoxal + NADPH → (S)-lactaldehyde + NADP(+) | cytoplasm | 1.1.1.-, 1.1.1.21, 1.1.1.265, 1.1.1.283 | Hanpo2_15624 or Hanpo2_17034 or Hanpo2_86569 | -
pyruvate dehydrogenase | coenzyme A + NAD + pyruvate → acetyl-CoA + carbon dioxide + NADH | mitochondrion | 1.2.4.1, 1.8.1.4, 2.3.1.12 | Hanpo2_15670 and Hanpo2_16822 and Hanpo2_91309 and Hanpo2_16409 and Hanpo2_15951 | -
glycine-cleavage complex (lipoamide) | dihydrolipoamide + NAD → H+ + lipoamide + NADH | mitochondrion | 1.2.4.2, 1.4.4.2, 1.8.1.4, 2.1.2.10, 2.3.1.61 | Hanpo2_17478 and Hanpo2_91309 and Hanpo2_17421 | -
oxoglutarate dehydrogenase (lipoamide) | 2-oxoglutarate + H+ + lipoamide → carbon dioxide + S(8)-succinyldihydrolipoamide | mitochondrion | 1.2.4.2, 1.8.1.4, 2.3.1.61 | Hanpo2_17478 and Hanpo2_91309 and Hanpo2_17421 | -
oxoglutarate dehydrogenase (dihydrolipoamide S-succinyltransferase) | coenzyme A + S(8)-succinyldihydrolipoamide → dihydrolipoamide + succinyl-CoA | mitochondrion | 1.2.4.2, 1.8.1.4, 2.3.1.61 | Hanpo2_17478 and Hanpo2_91309 and Hanpo2_17421 | -
succinate-CoA ligase (ADP-forming) | ADP + phosphate + succinyl-CoA → ATP + coenzyme A + succinate | mitochondrion | 6.2.1.5 | Hanpo2_17475 and Hanpo2_52668 | -

Genes: Hanpo2_92900, Hanpo2_16634, Hanpo2_16497, Hanpo2_15301, Hanpo2_15387, Hanpo2_17478, Hanpo2_91309, Hanpo2_17421, Hanpo2_17475, Hanpo2_52668, Hanpo2_15624, Hanpo2_17034, Hanpo2_86569, Hanpo2_15670, Hanpo2_16822, Hanpo2_16409, Hanpo2_15951